Organism: Oryza sativa ssp. indica
Source: MapMan bin assignment (PLAZA 5.0)

Genes assigned to this bin (1):
- OsR498G0100740400.01

MapMan bin: Lipid metabolism > fatty acid biosynthesis > citrate shuttle > ATP-dependent citrate lyase heterodimer > beta chain
Identifier: 5.1.1.2.2
Parent bin: Lipid metabolism > fatty acid biosynthesis > citrate shuttle > ATP-dependent citrate lyase heterodimer
